Cell division > meiotic recombination > meiotic initiation > chromosome axis protein (ASY3)
Glycine max, MapMan bin assignment (MapMan store resource 533)

Identifier: 13.3.1.5
Parent bin: Cell division > meiotic recombination > meiotic initiation

Genes assigned to this bin (2):
- LOC100783804 (meiosis-specific protein ASY3)
- LOC100816945 (meiosis-specific protein ASY3)
